Streptococcus thermophilus CBC-S77: enzymatic reactions outside pathways, EC 4.3

Source: Streptococcus_thermophilus_CBC_S77_PGDB

Reactions:
- L-serine => pyruvate + ammonium (EC 4.3.1.17; 4.3.1.17-RXN)
   enzyme: L-serine dehydratase, beta chain, encoded by sdhB (NDNNOAAD_00968)
   enzyme: L-serine dehydratase, alpha chain, encoded by sdhA (NDNNOAAD_00969)
- L-histidine <=> ammonium + urocanate (EC 4.3.1.3; HISTIDINE-AMMONIA-LYASE-RXN)
   enzyme: Histidine ammonia-lyase, encoded by hutH (NDNNOAAD_00405)
- canavaninosuccinate <=> L-canavanine + fumarate (EC 4.3.2.1; RXN-22)
   enzyme: Argininosuccinate lyase, encoded by argH (NDNNOAAD_00303)
- L-threonine => 2-oxobutanoate + ammonium (EC 4.3.1.19; THREDEHYD-RXN)
   enzyme: L-threonine dehydratase biosynthetic IlvA, encoded by ilvA (NDNNOAAD_00706)
   enzyme: L-serine dehydratase, beta chain, encoded by sdhB (NDNNOAAD_00968)
   enzyme: L-serine dehydratase, alpha chain, encoded by sdhA (NDNNOAAD_00969)
- 5'-phosphoribosyl-4-(N-succinocarboxamide)-5-aminoimidazole <=> fumarate + 5-amino-1-(5-phospho-D-ribosyl)imidazole-4-carboxamide (EC 4.3.2.2; AICARSYN-RXN)
   enzyme: Adenylosuccinate lyase, encoded by purB_2 (NDNNOAAD_01137), purB_1 (NDNNOAAD_01059)
- 2-amino-2'-deoxy-N6-[(2S)-succino]adenylate => dZMP + fumarate (EC 4.3.2.2; RXN-22497)
   enzyme: Adenylosuccinate lyase, encoded by purB_2 (NDNNOAAD_01137), purB_1 (NDNNOAAD_01059)
